Glycine biosynthesis in Acidithiobacillus thiooxidans ATCC 19377

Class: Amino-acid biosynthesis. Proteins placed by automatic annotation (unreviewed entries).

Sub-pathway: glycine from L-serine
Step 1 of 1: glycine hydroxymethyltransferase (EC 2.1.2.1). Genes: glyA (GCD22_00382, A0A5P9XMH0)
  (6R)-5,10-methylene-5,6,7,8-tetrahydrofolate + glycine + H2O = (6S)-5,6,7,8-tetrahydrofolate + L-serine [RHEA:15481]
